Protein lipoylation via endogenous pathway in Thermochromatium tepidum ATCC 43061

Class: Protein modification. Proteins placed by automatic annotation (unreviewed entries).

Sub-pathway: protein N(6)-(lipoyl)lysine from octanoyl-[acyl-carrier-protein]
Step 1 of 2: lipoyl(octanoyl) transferase (EC 2.3.1.181). Genes: lipB (E6P07_10815, A0A6I6E9P6)
  octanoyl-[ACP] + L-lysyl-[protein] = N(6)-octanoyl-L-lysyl-[protein] + holo-[ACP] + H(+) [RHEA:17665]
Step 2 of 2: lipoyl synthase (EC 2.8.1.8). Genes: lipA (E6P07_01840, A0A6I6ECD9)
  [[Fe-S] cluster scaffold protein carrying a second [4Fe-4S](2+) cluster] + N(6)-octanoyl-L-lysyl-[protein] + 2 oxidized [2Fe-2S]-[ferredoxin] + 2 S-adenosyl-L-methionine + 4 H(+) = [[Fe-S] cluster scaffold protein] + N(6)-[(R)-dihydrolipoyl]-L-lysyl-[protein] + 4 Fe(3+) + 2 hydrogen sulfide + 2 5'-deoxyadenosine + 2 L-methionine + 2 reduced [2Fe-2S]-[ferredoxin] [RHEA:16585]
